A KEGG organism pathway
Organism: Phoenix dactylifera (date palm) (Eukaryotes > Plants > Monocots > Palm family)
Derived from the reference map by orthology, which does not show that the pathway is active here.

Reactions
- Plastoquinol + Oxidized plastocyanin => Plastoquinone + Reduced plastocyanin. Plastoquinol + 2 Oxidized plastocyanin + 2 H+ <=> Plastoquinone + 2 Reduced plastocyanin + 4 H+ (R03817, EC 7.1.1.6). Catalysed by cytochrome b6-f complex iron-sulfur subunit: PETC (103723659).
- Plastoquinone + H2O => Plastoquinol + Oxygen. 2 H2O + 2 Plastoquinone + 4 hn <=> Oxygen + 2 Plastoquinol (R09503, EC 1.10.3.9). Catalysed by photosystem II P680 reaction center D1 protein: 120105786, 120106883, psbA (8890537); photosystem II P680 reaction center D2 protein: 120111494, psbD (8890499).
- Reduced plastocyanin + Oxidized ferredoxin => Oxidized plastocyanin + Reduced ferredoxin. Reduced plastocyanin + Oxidized ferredoxin + hn <=> Oxidized plastocyanin + Reduced ferredoxin (R09542, EC 1.97.1.12). Catalysed by photosystem I P700 chlorophyll a apoprotein A1: psaA (8890507); photosystem I P700 chlorophyll a apoprotein A2: psaB (8890506); photosystem I iron-sulfur center: psaC (8890573).

Other genes on the map
- 103696312: oxygen-evolving enhancer protein 3-1, chloroplastic-like [K08901]
- 103697036: photosystem I reaction center subunit IV, chloroplastic-like [K02693]
- 103697175: LOW QUALITY PROTEIN: ATP synthase gamma chain 1, chloroplastic-like [K02115]
- 103702636: ferredoxin-like [K02639]
- NPQ4 (103702676): photosystem II 22 kDa protein, chloroplastic [K03542]
- 103702824: photosynthetic NDH subunit of lumenal location 2, chloroplastic-like [K08901]
- PSAO (103703121): photosystem I subunit O [K14332]
- PSBW (103704536): photosystem II reaction center W protein, chloroplastic [K02721]
- PSAF (103705445): photosystem I reaction center subunit III, chloroplastic [K02694]
- 103705520: putative ATP synthase protein YMF19 [K02109]
- 103705634: oxygen-evolving enhancer protein 1, chloroplastic-like [K02716]
- 103706150: ferredoxin--NADP reductase, leaf isozyme, chloroplastic [K02641; EC 1.18.1.2]
- 103706587: ferredoxin-3, chloroplastic-like [K02639]
- 103706861: photosystem I reaction center subunit VI, chloroplastic-like [K02695]
- 103708158: ATP synthase delta chain, chloroplastic-like [K02113]
- 103709474: photosystem I reaction center subunit VI, chloroplastic [K02695]
- 103709811: oxygen-evolving enhancer protein 2, chloroplastic-like [K02717]
- PNSL3 (103709970): photosynthetic NDH subunit of lumenal location 3, chloroplastic [K08901]
- 103709971: oxygen-evolving enhancer protein 3-1, chloroplastic-like [K08901]
- PSAK (103710511): photosystem I reaction center subunit psaK, chloroplastic [K02698]
- PPL1 (103710651): psbP-like protein 1, chloroplastic isoform X1 [K02717]
- 103711376: ferredoxin--NADP reductase, root isozyme, chloroplastic-like [K02641; EC 1.18.1.2]
- 103711977: photosystem I reaction center subunit V, chloroplastic-like [K08905]
- FDC1 (103712123): ferredoxin C 1, chloroplastic [K02639]
- PDE334 (103712135): ATP synthase subunit b', chloroplastic [K02109]
- PSBY (103712192): photosystem II core complex proteins psbY, chloroplastic [K02723]
- 103713825: photosystem II 10 kDa polypeptide, chloroplastic-like [K03541]
- 103713909: ferredoxin-like [K02639]
- PSB27 (103714605): photosystem II repair protein PSB27-H1, chloroplastic [K08902]
- 103715159: oxygen-evolving enhancer protein 1, chloroplastic [K02716]
- 103715263: ATP synthase subunit delta, chloroplastic-like [K02113]
- PNSL2 (103716380): photosynthetic NDH subunit of lumenal location 2, chloroplastic [K08901]
- 103716456: photosystem I reaction center subunit II, chloroplastic-like [K02692]
- 103717329: photosynthetic NDH subunit of lumenal location 3, chloroplastic-like [K08901]
- 103717622: LOW QUALITY PROTEIN: ATP synthase gamma chain 1, chloroplastic [K02115]
- 103717780: ATP synthase delta chain, chloroplastic-like [K02113]
- 103717920: photosystem II 10 kDa polypeptide, chloroplastic-like [K03541]
- FD3 (103718003): ferredoxin, root R-B1 [K02639]
- 103718464: photosystem I reaction center subunit V, chloroplastic-like [K08905]
- 103718918: plastocyanin [K02638]
- 103720245: ferredoxin, root R-B1-like [K02639]
- PSAN (103720518): photosystem I reaction center subunit N, chloroplastic [K02701]
- FDC2 (103720701): ferredoxin C 2, chloroplastic [K02639]
- 103721347: oxygen-evolving enhancer protein 2, chloroplastic-like [K02717]
- 103721578: photosystem II reaction center PSB28 protein, chloroplastic [K08903]
- 103721920: photosynthetic NDH subunit of lumenal location 3, chloroplastic-like [K08901]
- PSAL (103724125): photosystem I reaction center subunit XI, chloroplastic [K02699]
- 103724318: photosynthetic NDH subunit of lumenal location 3, chloroplastic-like isoform X2 [K08901]
- atp8 (11542574): ATP synthase F0 subunit 8 [K02109]
- 120103796: ferredoxin, root R-B1-like [K02639]
- CYTC6A (120104037): cytochrome c6, chloroplastic isoform X1 [K08906]
- 120105654: photosystem I reaction center subunit V, chloroplastic-like [K08905]
- PSB28 (120106022): photosystem II reaction center PSB28 protein, chloroplastic-like [K08903]
- 120106884: putative ATP synthase protein YMF19 [K02109]
- 120108883: ATP synthase subunit alpha, chloroplastic [K02111; EC 7.1.2.2, 7.2.2.1]
- 120108887: putative ATP synthase protein YMF19 [K02109]
- 120109019: ATP synthase subunit beta, chloroplastic [K02112; EC 7.1.2.2, 7.2.2.1]
- 120109391: oxygen-evolving enhancer protein 3-1, chloroplastic-like [K08901]
- 120111852: photosystem II CP47 reaction center protein [K02704]
- 120111900: ferredoxin C 2, chloroplastic-like [K02639]
- psbK (8890482): photosystem II protein K [K02712]
- psbI (8890483): photosystem II protein I [K02710]
- atpA (8890486): ATP synthase CF1 alpha chain [K02111; EC 7.1.2.2, 7.2.2.1]
- atpF (8890487): ATP synthase CF0 B chain subunit I [K02109]
- atpI (8890488): ATP synthase CF0 A chain subunit IV [K02108]
- petN (8890493): cytochrome b6-f complex subunit VIII [K03689]
- psbM (8890494): photosystem II protein M [K02714]
- psbC (8890500): photosystem II 44 kDa apoprotein [K02705]
- psbZ (8890502): photosystem II protein Z [K02724]
- atpE (8890516): ATP synthase CF1 epsilon chain [K02114]
- atpB (8890517): ATP synthase CF1 beta chain [K02112; EC 7.1.2.2, 7.2.2.1]
- petA (8890523): cytochrome F [K02634]
- psbJ (8890524): photosystem II protein J [K02711]
- psbL (8890525): photosystem II protein L [K02713]
- psbF (8890526): cytochrome b559 beta chain [K02708]
- psbE (8890527): cytochrome b559 alpha chain [K02707]
- petG (8890529): cytochrome b6-f complex subunit V [K02640]
- psaJ (8890532): photosystem I reaction center subunit IX [K02697]
- psbT (8890538): photosystem II protein T [K02718]
- psbH (8890540): photosystem II 10 kDa phosphoprotein [K02709]
- petB (8890541): cytochrome b6 [K02635]
- petD (8890542): cytochrome b6-f complex subunit IV [K02637]
- psbB (8890597): photosystem II p680 chlorophyll A apoprotein [K02704]
- atpH (8890600): ATP synthase CF0 C chain subunit III [K02110]
- psaI (8890604): photosystem I reaction center subunit VIII [K02696]
- petB (9405964): cytochrome b6 [K02635]
- petD (9405965): cytochrome b6-f complex subunit IV [K02637]
- psbI (9405978): photosystem II protein I [K02710]

Compounds on the reference map, across all species
H2O; ATP; NADPH; NADP+; Oxygen; ADP; Orthophosphate; Manganese; H+; Plastoquinone; Plastoquinol

The pathway described above: Photosynthesis - Phoenix dactylifera (date palm)
KEGG pathway pda00195
Class: Metabolism > Energy metabolism

Photosynthesis in green plants and specialized bacteria is the process of utilizing light energy to synthesize organic compounds from carbon dioxide and water. It consists of the light dependent part (light reaction) and the light independent part (dark reaction, carbon fixation). The light reaction takes place in thylakoid, a membrane-bound compartment inside chloroplasts and cyanobacteria. The light energy is used by photosystems I and II to generate proton motive force and reducing power (NADPH or NADH). The proton motive force is used by ATP synthase to generate ATP, essentially in the same way as the mitochondrial respiratory chain. The supplies of ATP and NAD(P)H are then used to fix carbon dioxide.

Modules complete in this genome
- F-type ATPase, prokaryotes and chloroplasts (M00157)
- Photosystem II (M00161)
- Photosystem I (M00163)

Related pathways
- Photosynthesis - antenna proteins; Carbon fixation by Calvin cycle
